One subsystem of EMBL GEMs Nocardiopsis alba ATCC BAA 2165, a genome-scale metabolic model of Nocardiopsis alba ATCC BAA 2165: 83 reactions and 85 genes.
The model file names no subsystems; reactions are grouped by the subsystem or pathway that their identifiers have in BiGG, VMH, KEGG or MetaCyc, so a group may be only a fragment of its pathway.

1. 5-dehydro-D-gluconate reductase, EC 1.1.1.69
   5-Dehydro-D-gluconate + H+ + NADPH <-> D-Gluconate + NADP+  (cytosol)
   Genes: WP_014911301.1

2. Gluconokinase, EC 2.7.1.12
   ATP + D-Gluconate -> 6-Phospho-D-gluconate + ADP + H+  (cytosol)
   Genes: AC3XPO_RS05500

3. N-acetylmuramate 6-phosphate hydrolase, EC 4.2.1.126
   N-acetylmuramate 6-phosphate + H2O -> N-Acetyl-D-glucosamine 6-phosphate + D-Lactate  (cytosol)
   Genes: WP_014909215.1

4. N-acetylglucosamine-6-phosphate deacetylase, EC 3.5.1.25
   N-Acetyl-D-glucosamine 6-phosphate + H2O -> Acetate + D-Glucosamine 6-phosphate  (cytosol)
   Genes: WP_014910953.1

5. N-acetylmannosamine 6-phosphate epimerase, EC 5.1.3.9
   N-Acetyl-D-mannosamine 6-phosphate <-> N-Acetyl-D-glucosamine 6-phosphate  (cytosol)

6. N-Acetylneuraminate lyase, EC 4.1.3.3
   N-Acetylneuraminate -> N-Acetyl-D-mannosamine + Pyruvate  (cytosol)

7. N-acetyl-D-mannosamine kinase, EC 2.7.1.60
   N-Acetyl-D-mannosamine + ATP -> N-Acetyl-D-mannosamine 6-phosphate + ADP + H+  (cytosol)

8. Methylisocitrate lyase, EC 4.1.3.30
   Methylisocitrate <-> Pyruvate + Succinate  (cytosol)
   Genes: AC3XPO_RS14300

9. 3-oxoacid CoA-transferase (Succinyl-CoA: 3-methylbutanoate)
   Succinyl-CoA + 3-Methylbutanoic acid <-> Succinate + Isovaleryl-CoA  (cytosol)

10. 4-methyl-2-oxopentaoate dehydrogenase (ferredoxin)
   4-Methyl-2-oxopentanoate + CoA + Ferredoxin (oxidized form 4:2) <-> CO2 + H+ + Isovaleryl-CoA + Ferredoxin (reduced form 4:2)  (cytosol)

11. 3-methyl-2-oxopentanoate dehydrogenase (ferredoxin)
   (S)-3-Methyl-2-oxopentanoate + CoA + Ferredoxin (oxidized form 4:2) <-> CO2 + H+ + 2-Methylbutanoyl-CoA + Ferredoxin (reduced form 4:2)  (cytosol)

12. Adenosine hydrolase, EC 3.2.2.8
   Adenosine + H2O -> Adenine + D-Ribose  (cytosol)
   Genes: WP_014912221.1 or WP_014913376.1

13. Ribokinase, EC 2.7.1.15
   ATP + D-Ribose -> ADP + H+ + Alpha-D-Ribose 5-phosphate  (cytosol)
   Genes: WP_014910008.1

14. Alcohol dehydrogenase (methanol), EC 1.1.1.244
   Methanol + NAD+ <-> Formaldehyde + H+ + NADH  (cytosol)
   Genes: AC3XPO_RS16850 or WP_041561843.1

15. Alcohol dehydrogenase (glycerol), EC 1.1.1.72
   D-Glyceraldehyde + H+ + NADH <-> Glycerol + NAD+  (cytosol)
   Genes: WP_014909325.1

16. Glycerol kinase, EC 2.7.1.30
   ATP + Glycerol -> ADP + Glycerol 3-phosphate + H+  (cytosol)
   Genes: WP_014908775.1

17. Glycerol-3-phosphatase, EC 3.1.3.21
   Glycerol 3-phosphate + H2O -> Glycerol + Phosphate  (cytosol)
   Genes: WP_014909472.1

18. Alcohol dehydrogenase (butanol), EC 1.1.1, 1.1.1.-
   NAD+ + Butanol <-> Butanal + H+ + NADH  (cytosol)
   Genes: WP_014909325.1 or WP_041561843.1

19. Aldehyde dehydrogenase (butanal, NAD)
   Butanal + H2O + NAD+ -> Butyrate (n-C4:0) + 2 H+ + NADH  (cytosol)
   Genes: WP_014909045.1

20. Aldehyde dehydrogenase (propanal, NADP)
   H2O + NADP+ + Propanal -> 2 H+ + NADPH + Propionate (n-C3:0)  (cytosol)
   Genes: WP_014908171.1

21. Acetate-CoA ligase (ADP-forming), EC 6.2.1.13
   ATP + CoA + Propionate (n-C3:0) -> ADP + Phosphate + Propanoyl-CoA  (cytosol)
   Genes: WP_041561638.1

22. 2-methylcitrate synthase, EC 2.3.3.5
   H2O + Oxaloacetate + Propanoyl-CoA -> 2-Methylcitrate + CoA + H+  (cytosol)

23. Phosphate acetyltransferase, EC 2.3.1.8
   Phosphate + Propanoyl-CoA -> CoA + Propanoyl phosphate  (cytosol)

24. Propionate kinase, EC 2.7.2.15
   ADP + Propanoyl phosphate <-> ATP + Propionate (n-C3:0)  (cytosol)
   Genes: WP_014910522.1 or WP_014911590.1

25. Allantoate amidohydrolase, EC 3.5.3.9
   Allantoate + 2 H+ + 2 H2O -> CO2 + 2 Ammonium + (-)-Ureidoglycolate  (cytosol)
   Genes: WP_014909478.1

26. Arginine deiminase, EC 3.5.3.6
   L-Arginine + H2O -> L-Citrulline + Ammonium  (cytosol)
   Genes: WP_014913103.1

27. 3,5-cyclic-nucleotide phosphodiesterase
   H2O + Cyclic diguanosine monophosphate -> H+ + 5-Phosphoguanylyl(3->5)guanosine  (cytosol)
   Genes: WP_014908150.1 or WP_014908477.1 or WP_014908962.1 or AC3XPO_RS22555 or WP_014910831.1 or WP_014912530.1 or AC3XPO_RS21715 or AC3XPO_RS14180

28. Cytidine hydrolase, EC 3.2.2.8
   Cytidine + H2O -> Cytosine + D-Ribose  (cytosol)
   Genes: WP_014912221.1 or WP_014913376.1 or WP_041562187.1

29. 2-dehydro-3-deoxygluconokinase, EC 2.7.1.45
   2-Dehydro-3-deoxy-D-gluconate + ATP -> 2-Dehydro-3-deoxy-D-gluconate 6-phosphate + ADP + H+  (cytosol)
   Genes: AC3XPO_RS07430

30. Deoxyribokinase, EC 2.7.1.15
   ATP + Deoxyribose -> 2-Deoxy-D-ribose 5-phosphate + ADP + H+  (cytosol)
   Genes: WP_014910008.1

31. Deoxyribose-phosphate aldolase, EC 4.1.2.4
   2-Deoxy-D-ribose 5-phosphate -> Acetaldehyde + Glyceraldehyde 3-phosphate  (cytosol)
   Genes: WP_041561637.1

32. Aldehyde dehydrogenase (acetaldehyde, NAD), EC 1.2.1.5
   Acetaldehyde + H2O + NAD+ -> Acetate + 2 H+ + NADH  (cytosol)
   Genes: WP_014908171.1 or WP_014909045.1 or WP_014909260.1 or WP_014909522.1 or (WP_014909045.1 and WP_014909260.1)

33. Aldehyde dehydrogenase (acetaldehyde, NADP), EC 1.2.1.5
   Acetaldehyde + H2O + NADP+ -> Acetate + 2 H+ + NADPH  (cytosol)
   Genes: WP_014908171.1

34. Formyl-CoA Transferase, EC 2.8.3.16
   Formyl-CoA + Oxalate <-> Formate + Oxalyl-CoA  (cytosol)
   Genes: WP_014908153.1

35. Galactarate dehydratase, EC 4.2.1.42
   D-Galactarate -> 5-Dehydro-4-deoxy-D-glucarate + H2O  (cytosol)

36. 5-dehydro-4-deoxyglucarate aldolase, EC 4.1.2.20
   5-Dehydro-4-deoxy-D-glucarate -> 2-Hydroxy-3-oxopropanoate + Pyruvate  (cytosol)
   Genes: AC3XPO_RS19970

37. Hydroxypyruvate isomerase, EC 5.3.1.22
   Hydroxypyruvate <-> 2-Hydroxy-3-oxopropanoate  (cytosol)
   Genes: AC3XPO_RS18780

38. Tartronate semialdehyde reductase, EC 1.1.1.60
   2-Hydroxy-3-oxopropanoate + H+ + NADH <-> (R)-Glycerate + NAD+  (cytosol)
   Genes: WP_014910972.1

39. Aldose-1-epimerase, EC 5.1.3.3
   Beta D-Galactose -> D-Galactose  (periplasm)
   Genes: WP_014912639.1

40. A-galactosidase (melibiose), EC 3.2.1.22
   H2O + Melibiose -> D-Galactose + D-Glucose  (cytosol)
   Genes: WP_014909351.1

41. Galactokinase, EC 2.7.1.6
   ATP + D-Galactose <-> ADP + Alpha-D-Galactose 1-phosphate + H+  (cytosol)
   Genes: WP_014911497.1

42. Lactaldehyde dehydrogenase, EC 1.2.1.22
   H2O + L-Lactaldehyde + NAD+ -> 2 H+ + L-Lactate + NADH  (cytosol)
   Genes: WP_014908171.1 or WP_014909045.1

43. Lacaldehyde reductase (S-propane-1,2-diol forming), EC 1.1.1.77
   H+ + L-Lactaldehyde + NADH <-> (S)-Propane-1,2-diol + NAD+  (cytosol)
   Genes: WP_014909260.1 or WP_014909325.1

44. Malate decarboxylating oxidoreductase (decarboxylating), EC 1.1.1.83
   D-Malate + NAD+ -> CO2 + NADH + Pyruvate  (cytosol)
   Genes: WP_014910590.1

45. Methylmalonyl-CoA mutase, EC 5.4.99.2
   Succinyl-CoA -> (R)-Methylmalonyl-CoA  (cytosol)
   Genes: (WP_014908982.1 and icmB) or (WP_014909385.1 and scpA)

46. Methylmalonyl-CoA epimerase, EC 5.1.99.1
   (R)-Methylmalonyl-CoA <-> (S)-Methylmalonyl-CoA  (cytosol)
   Genes: mce or WP_014911777.1

47. Phenylacetate-CoA ligase, EC 6.2.1.30
   ATP + CoA + Phenylacetic acid -> AMP + Phenylacetyl-CoA + Diphosphate  (cytosol)
   Genes: paaK

48. Ring 1,2-phenylacetyl-CoA epoxidase (NADPH)
   H+ + NADPH + O2 + Phenylacetyl-CoA -> H2O + NADP+ + Ring 1,2-epoxyphenylacetyl-CoA  (cytosol)
   Genes: paaB and WP_014910117.1 and WP_014912086.1 and paaA and WP_041562041.1

49. Ring 1,2-epoxyphenylacetyl-CoA isomerase (oxepin-CoA forming)
   Ring 1,2-epoxyphenylacetyl-CoA <-> 2-oxepin-2(3H)-ylideneacetyl-CoA  (cytosol)
   Genes: WP_014911941.1

50. Oxepin-CoA hydrolase/ 3-oxo-5,6-dehydrosuberyl-CoA semialdehyde dehydrogenase (NADP+)
   2-oxepin-2(3H)-ylideneacetyl-CoA + 2 H2O + NADP+ -> 3-oxo-5,6-dehydrosuberyl-CoA + 2 H+ + NADPH  (cytosol)
   Genes: WP_014913075.1

51. 3-oxo-5,6-dehydrosuberyl-CoA thiolase, EC 2.3.1.223
   3-oxo-5,6-dehydrosuberyl-CoA + CoA -> 2,3-dehydroadipyl-CoA + Acetyl-CoA  (cytosol)
   Genes: WP_014911920.1 and WP_014911941.1

52. 2,3-dehydroadipyl-CoA hydratase, EC 4.2.1.17
   2,3-dehydroadipyl-CoA + H2O <-> (3S)-3-Hydroxyadipyl-CoA  (cytosol)
   Genes: AC3XPO_RS22825 or WP_014911614.1 or AC3XPO_RS11255

53. 3-hydroxyadipyl-CoA dehydrogenase (NAD+), EC 1.1.1.35
   (3S)-3-Hydroxyadipyl-CoA + NAD+ <-> H+ + NADH + 3-Oxoadipyl-CoA  (cytosol)
   Genes: WP_014912829.1

54. Phosphoglycolate phosphatase, EC 3.1.3.18
   2-Phosphoglycolate + H2O -> Glycolate + Phosphate  (cytosol)
   Genes: AC3XPO_RS16420 or WP_014909059.1 or WP_014909460.1

55. Glycolate oxidase
   Glycolate + Ubiquinone-8 -> Glyoxylate + Ubiquinol-8  (cytosol)
   Genes: WP_041562000.1 or (WP_014912422.1 and WP_020379947.1 and WP_041561899.1)

56. Glycolate oxidase
   Glycolate + Menaquinone 8 -> Glyoxylate + Menaquinol 8  (cytosol)
   Genes: WP_041562000.1 or (WP_014912422.1 and WP_020379947.1 and WP_041561899.1)

57. Glycolate oxidase
   2-Demethylmenaquinone 8 + Glycolate -> 2-Demethylmenaquinol 8 + Glyoxylate  (cytosol)
   Genes: WP_041562000.1 or (WP_014912422.1 and WP_020379947.1 and WP_041561899.1)

58. Phosphoglucomutase, EC 5.4.2.5
   D-Glucose 1-phosphate <-> D-Glucose 6-phosphate  (cytosol)
   Genes: WP_014910518.1

59. Alpha,alpha-trehalose-phosphate synthase (UDP-forming), EC 2.4.1.15
   D-Glucose 6-phosphate + UDPglucose -> H+ + Alpha,alpha'-Trehalose 6-phosphate + UDP  (cytosol)
   Genes: AC3XPO_RS02715

60. Trehalose-6-phosphate hydrolase, EC 3.2.1.93
   H2O + Alpha,alpha'-Trehalose 6-phosphate -> D-Glucose 6-phosphate + D-Glucose  (cytosol)
   Genes: WP_014909961.1

61. Trehalose-phosphatase, EC 3.1.3.12
   H2O + Alpha,alpha'-Trehalose 6-phosphate -> Phosphate + Trehalose  (cytosol)
   Genes: WP_014910522.1 or WP_014911590.1

62. Maltose trehalose isomerase, EC 5.4.99.16
   Trehalose <-> Maltose  (cytosol)
   Genes: WP_014910350.1

63. Amylomaltase (maltotriose), EC 2.4.1.25
   Maltose + Maltotriose -> D-Glucose + Maltotetraose  (cytosol)
   Genes: WP_041561662.1

64. Amylomaltase (maltotetraose), EC 2.4.1.25
   Maltose + Maltotetraose -> D-Glucose + Maltopentaose  (cytosol)
   Genes: WP_041561662.1

65. Amylomaltase (maltopentaose), EC 2.4.1.25
   Maltose + Maltopentaose -> D-Glucose + Maltohexaose  (cytosol)
   Genes: WP_041561662.1

66. Amylomaltase (maltohexaose), EC 2.4.1.25
   Maltose + Maltohexaose -> D-Glucose + Maltoheptaose  (cytosol)
   Genes: WP_041561662.1

67. Maltodextrin glucosidase (maltoheptaose), EC 3.2.1.20
   H2O + Maltoheptaose -> D-Glucose + Maltohexaose  (cytosol)
   Genes: WP_014909351.1 or WP_014909961.1

68. Maltodextrin glucosidase (maltohexaose), EC 3.2.1.20
   H2O + Maltohexaose -> D-Glucose + Maltopentaose  (cytosol)
   Genes: WP_014909351.1 or WP_014909961.1

69. Maltodextrin glucosidase (maltopentaose), EC 3.2.1.74
   H2O + Maltopentaose -> D-Glucose + Maltotetraose  (cytosol)
   Genes: WP_014909351.1 or WP_014909961.1

70. Maltodextrin glucosidase (maltotetraose)
   H2O + Maltotetraose -> D-Glucose + Maltotriose  (cytosol)
   Genes: WP_014909351.1 or WP_014909961.1

71. Maltodextrin glucosidase (maltotriose), EC 3.2.1.20
   H2O + Maltotriose -> D-Glucose + Maltose  (cytosol)
   Genes: WP_014909351.1 or WP_014909961.1

72. Phosphomannomutase, EC 5.4.2.8
   D-Mannose 1-phosphate <-> D-Mannose 6-phosphate  (cytosol)
   Genes: WP_014909863.1 or WP_014910210.1 or AC3XPO_RS04785 or AC3XPO_RS16710

73. Mannose-6-phosphate isomerase, EC 5.3.1.8
   D-Mannose 6-phosphate <-> D-Fructose 6-phosphate  (cytosol)
   Genes: WP_014911742.1 or AC3XPO_RS16710

74. Mannose 6-phosphate phosphatase
   H2O + D-Mannose 6-phosphate -> D-Mannose + Phosphate  (cytosol)
   Genes: WP_014909488.1

75. Hexokinase (D-mannose:ATP), EC 2.7.1.7
   ATP + D-Mannose -> ADP + H+ + D-Mannose 6-phosphate  (cytosol)

76. Sucrose hydrolyzing enzyme, EC 3.2.1.48
   H2O + Sucrose -> D-Fructose + D-Glucose  (cytosol)
   Genes: WP_014909961.1

77. Hexokinase (D-fructose:ATP), EC 2.7.1.4
   ATP + D-Fructose -> ADP + D-Fructose 6-phosphate + H+  (cytosol)
   Genes: AC3XPO_RS07430 or WP_014911477.1 or WP_014913208.1

78. Taurine dioxygenase, EC 1.14.11.17
   2-Oxoglutarate + O2 + Taurine -> Aminoacetaldehyde + CO2 + H+ + Sulfite + Succinate  (cytosol)
   Genes: WP_014910237.1

79. Alpha,alpha-trehalase (periplasm), EC 3.2.1.28
   H2O + Trehalose -> 2 D-Glucose  (periplasm)

80. UDPglucose 4-epimerase, EC 5.1.3.2
   UDPglucose <-> UDPgalactose  (cytosol)
   Genes: WP_014910908.1 or WP_041561716.1 or WP_041561736.1

81. Uridine hydrolase, EC 3.2.2.3
   H2O + Uridine -> D-Ribose + Uracil  (cytosol)
   Genes: WP_014912221.1 or WP_014913376.1 or WP_041562187.1

82. Xylose isomerase, EC 5.3.1.5
   D-Xylose <-> D-Xylulose  (cytosol)

83. Xylulokinase, EC 2.7.1.17
   ATP + D-Xylulose -> ADP + H+ + D-Xylulose 5-phosphate  (cytosol)
   Genes: WP_014910699.1

Genes: WP_014911301.1, WP_041561638.1, WP_014909215.1, WP_014912221.1, WP_014913376.1, WP_014910953.1, AC3XPO_RS16850, WP_041561843.1, WP_014909325.1, WP_014908171.1, WP_014909045.1, WP_014909260.1, WP_014909522.1, WP_014909478.1, WP_041561662.1, WP_014913103.1, WP_014908150.1, WP_014908477.1, WP_014908962.1, AC3XPO_RS22555, WP_014910831.1, WP_014912530.1, AC3XPO_RS21715, AC3XPO_RS14180, WP_041562187.1, AC3XPO_RS07430, AC3XPO_RS22825, WP_014911614.1, AC3XPO_RS11255, WP_014910008.1, WP_041561637.1, WP_014908153.1, WP_014909472.1, WP_014911497.1, WP_014912639.1, WP_014909351.1, AC3XPO_RS19970, WP_041562000.1, WP_014912422.1, WP_020379947.1, WP_041561899.1, WP_014908775.1, AC3XPO_RS05500, WP_014912829.1, WP_014911477.1, WP_014913208.1, AC3XPO_RS18780, WP_014910590.1, WP_014911742.1, AC3XPO_RS16710, AC3XPO_RS14300, WP_014909961.1, mce, WP_014911777.1, WP_014908982.1, icmB, WP_014909385.1, scpA, WP_014909488.1, WP_014910350.1, WP_014913075.1, WP_014911920.1, WP_014911941.1, paaB, WP_014910117.1, WP_014912086.1, paaA, WP_041562041.1, paaK, AC3XPO_RS16420, WP_014909059.1, WP_014909460.1, WP_014910518.1, WP_014909863.1, WP_014910210.1, AC3XPO_RS04785, WP_014910522.1, WP_014911590.1, WP_014910237.1, AC3XPO_RS02715, WP_014910972.1, WP_014910908.1, WP_041561716.1, WP_041561736.1, WP_014910699.1

Subsystem: Alternate Carbon Metabolism